One subsystem of EMBL GEMs Terrimonas ferruginea DSM 30193, a genome-scale metabolic model of Terrimonas ferruginea DSM 30193: 6 reactions and 9 genes.
The model file names no subsystems; reactions are grouped by the subsystem or pathway that their identifiers have in BiGG, VMH, KEGG or MetaCyc, so a group may be only a fragment of its pathway.

reaction | equation | compartment | EC | gene rule | PMID
Aconitase | Citrate <-> Isocitrate | cytosol | 4.2.1.3 | WP_038008700.1 | -
Isocitrate dehydrogenase (NADP) | Isocitrate + NADP+ <-> 2-Oxoglutarate + CO2 + NADPH | cytosol | 1.1.1.42 | WP_028789122.1 | -
Oxoglutarate dehydrogenase (dihydrolipoamide S-succinyltransferase) | CoA + S Succinyldihydrolipoamide -> Succinyl-CoA + Dihydrolipoamide | cytosol | 2.3.1.61 | WP_028786178.1 or WP_028788683.1 | -
Succinyl-CoA synthetase (ADP-forming) | ATP + CoA + Succinate <-> ADP + Phosphate + Succinyl-CoA | cytosol | 6.2.1.5 | WP_028787515.1 and WP_028788810.1 | -
Fumarase | Fumarate + H2O <-> L-Malate | cytosol | 4.2.1.2 | WP_028787842.1 | -
Malate dehydrogenase | L-Malate + NAD+ <-> H+ + NADH + Oxaloacetate | cytosol | 1.1.1.37 | WP_028787137.1 or WP_028789153.1 | -

Genes: WP_038008700.1, WP_028786178.1, WP_028788683.1, WP_028787842.1, WP_028789122.1, WP_028787137.1, WP_028789153.1, WP_028787515.1, WP_028788810.1

Subsystem: Citric Acid Cycle